Pathway: Vancomycin resistance - Solibacillus sp. R5-41
KEGG pathway sob01502
Organism: Solibacillus sp. R5-41 (Prokaryotes > Bacteria > Bacilli > Solibacillus)
Derived from the reference map by orthology, which does not show that the pathway is active here.
Class: Human Diseases > Drug resistance: antimicrobial

[Genes]
  CSE16_14445: D-alanyl-D-alanine dipeptidase [K08641; EC 3.4.13.22]
  CSE16_19670: D-alanine--D-alanine ligase [K01921; EC 6.3.2.4]
  alr (CSE16_19625): alanine racemase [K01775; EC 5.1.1.1]
  CSE16_19665: UDP-N-acetylmuramoylalanyl-D-glutamate--2,6-diaminopimelate ligase [K01929; EC 6.3.2.10]
  CSE16_03930: phospho-N-acetylmuramoyl-pentapeptide-transferase [K01000; EC 2.7.8.13]
  CSE16_09245: undecaprenyldiphospho-muramoylpentapeptide beta-N-acetylglucosaminyltransferase [K02563; EC 2.4.1.227]
  CSE16_19695: D-alanyl-D-alanine carboxypeptidase [K07260; EC 3.4.17.14]
  CSE16_07705: peptidase M15 [K07260; EC 3.4.17.14]
  CSE16_03595: D-Ala-D-Ala carboxypeptidase VanY [K07260; EC 3.4.17.14]
